Protein homeostasis > proteolysis > threonine-type peptidase activities > T3-class gamma-glutamyl transpeptidase (GGT)
Chlamydomonas reinhardtii, MapMan bin assignment (PLAZA 5.0)

Identifier: 19.4.4.1
Parent bin: Protein homeostasis > proteolysis > threonine-type peptidase activities

Genes assigned to this bin (1):
- CHLRE_17g698650v5 (uncharacterized protein)
